D-ribose degradation in Streptomyces zinciresistens K42

Class: Carbohydrate metabolism. Proteins placed by automatic annotation (unreviewed entries).

Sub-pathway: D-ribose 5-phosphate from beta-D-ribopyranose
Step 1 of 2: D-ribose pyranase (EC 5.4.99.62). Genes: rbsD (SZN_10038, G2G937)
  beta-D-ribopyranose = beta-D-ribofuranose [RHEA:25432]
Step 2 of 2: ribokinase (EC 2.7.1.15). Genes: rbsK (SZN_10043, G2G938), rbsK (SZN_10168, G2G963)
  D-ribose + ATP = D-ribose 5-phosphate + ADP + H(+) [RHEA:13697]
